AGORA2 Kluyvera georgiana ATCC 51603: Pyruvate metabolism
Organism: Kluyvera georgiana ATCC 51603
23 reactions and 32 genes.
Reactions are grouped by the subsystem they have in other AGORA2 strains.

1. 2-Oxogluterate synthase, EC 1.2.4.2, 1.8.1.4, 2.3.1.61
   Carbon dioxide + Nicotinamide adenine dinucleotide - reduced + Succinyl-CoA => 2-Oxoglutarate + Coenzyme A + Nicotinamide adenine dinucleotide  (cytoplasm)
   Genes: M989_RS20380 or M989_RS20385
   MetaNetX MNXR595

2. alcohol dehydrogenase (glycerol), EC 1.1.1.1
   D-Glyceraldehyde + proton + Nicotinamide adenine dinucleotide - reduced <=> Glycerol + Nicotinamide adenine dinucleotide  (cytoplasm)
   Genes: M989_RS01520 or M989_RS16430 or M989_RS10435 or M989_RS11500
   MetaNetX MNXR68334

3. Lactaldehyde Dehydrogenase, EC 1.2.1.22
   Water + (S)-lactaldehyde + Nicotinamide adenine dinucleotide => 2 proton + L-lactate + Nicotinamide adenine dinucleotide - reduced  (cytoplasm)
   Genes: M989_RS00325
   Rhea 14280; KEGG R01446; MetaNetX MNXR101018

4. L-Lactate dehydrogenase, irreversible
   2 Ferricytochrome c + L-lactate => 2 Ferrocytochrome C + 2 proton + Pyruvate  (cytoplasm)
   Genes: M989_RS11520 or M989_RS01470

5. D-Lactate Dehydrogenase, EC 1.1.1.28
   D-lactate + Nicotinamide adenine dinucleotide <=> proton + Nicotinamide adenine dinucleotide - reduced + Pyruvate  (cytoplasm)
   Genes: M989_RS08250 or M989_RS12705
   Rhea 16372; KEGG R00704; MetaNetX MNXR101037

6. pyruvate formate lyase, EC 2.3.1.54
   Coenzyme A + Pyruvate => Acetyl-CoA + Formate  (cytoplasm)
   Genes: M989_RS21595 or M989_RS20900 or M989_RS06250 or M989_RS20905 or M989_RS21590
   MetaNetX MNXR4175

7. acetaldehyde dehydrogenase (acetylating), EC 1.2.1.10
   Acetaldehyde + Coenzyme A + Nicotinamide adenine dinucleotide <=> Acetyl-CoA + proton + Nicotinamide adenine dinucleotide - reduced  (cytoplasm)
   Genes: M989_RS10435
   MetaNetX MNXR353

8. Acetyl-CoA:carbon-dioxide ligase (ADP-forming), EC 6.4.1.2
   Acetyl-CoA + Carboxybiotin-carboxyl-carrier protein => Holocarboxylase (biotin covalent bound to Lys residue of apoC) + Malonyl-CoA  (cytoplasm)
   Genes: M989_RS18070 and M989_RS07340
   MetaNetX MNXR48676

9. Pyruvate-flavodoxin oxidoreductase (EC 1.2.7.-), EC 1.2.7.1
   Acetyl-CoA + Carbon dioxide + Reduced ferredoxin <=> Coenzyme A + Oxidized ferredoxin + proton + Pyruvate  (cytoplasm)
   Genes: M989_RS12720
   MetaNetX MNXR84837

10. pyruvate oxidase, EC 1.2.2.2
   Water + Pyruvate + Ubiquinone-8 => Acetate + Carbon dioxide + Ubiquinol-8  (cytoplasm)
   Genes: M989_RS21390
   MetaNetX MNXR55841

11. acetate kinase, EC 2.7.2.1
   Acetate + ATP <=> Acetyl phosphate + ADP  (cytoplasm)
   Genes: M989_RS07465
   MetaNetX MNXR390

12. acylphosphatase (2), EC 3.6.1.7
   Acetyl phosphate + Water => Acetate + proton + hydrogenphosphate  (cytoplasm)
   Genes: M989_RS21850
   MetaNetX MNXR461

13. phosphotransacetylase, EC 2.3.1.8
   Acetyl-CoA + hydrogenphosphate <=> Acetyl phosphate + Coenzyme A  (cytoplasm)
   Genes: M989_RS07460
   MetaNetX MNXR4502

14. pyruvate decarboxylase, EC 4.1.1.1
   proton + Pyruvate => Acetaldehyde + Carbon dioxide  (cytoplasm)
   Genes: M989_RS07160
   MetaNetX MNXR4550

15. L-Lactate dehydrogenase (ubiquinone), EC 1.1.2.3
   L-lactate + Ubiquinone-8 => Pyruvate + Ubiquinol-8  (cytoplasm)
   Genes: M989_RS01470 or M989_RS11520
   MetaNetX MNXR55668

16. L-Lactate dehydrogenase (menaquinone), EC 1.1.2.3
   L-lactate + Menaquinone 8 => Menaquinol 8 + Pyruvate  (cytoplasm)
   Genes: M989_RS11520 or M989_RS01470
   MetaNetX MNXR69304

17. phosphoenolpyruvate carboxylase, reversible, EC 4.1.1.31
   proton + Oxaloacetate + hydrogenphosphate <=> Carbon dioxide + Water + Phosphoenolpyruvate  (cytoplasm)
   Genes: M989_RS00060
   MetaNetX MNXR4381

18. Dihydroxyacetone phosphotransferase, EC 2.7.1.121
   glycerone + Phosphoenolpyruvate => Dihydroxyacetone phosphate + Pyruvate  (cytoplasm)
   Genes: M989_RS14185 or M989_RS14180 or M989_RS14205
   MetaNetX MNXR1539

19. Methylglyoxal Synthase, EC 4.2.3.3
   Dihydroxyacetone phosphate => methylglyoxal + hydrogenphosphate  (cytoplasm)
   Genes: M989_RS21830
   Rhea 17940; KEGG R01016; MetaNetX MNXR101551

20. Lactoylglutathione Lyase, EC 4.4.1.5
   Reduced glutathione + methylglyoxal => (R)-S-lactoylglutathionate(1-)  (cytoplasm)
   Genes: M989_RS12470
   Rhea 19072; KEGG R02530; MetaNetX MNXR100355

21. Hydroxyacylglutathione Hydrolase, EC 3.1.2.6
   Water + (R)-S-lactoylglutathionate(1-) => Reduced glutathione + proton + D-lactate  (cytoplasm)
   Genes: M989_RS18190 or M989_RS13800
   Rhea 25248; KEGG R01736; MetaNetX MNXR100353

22. D-Lactate dehydrogenase irreversible, EC 1.1.2.4, 1.1.2.5
   2 Ferricytochrome c + D-lactate => 2 Ferrocytochrome C + 2 proton + Pyruvate  (cytoplasm)
   Genes: M989_RS12705 or M989_RS08250
   MetaNetX MNXR68632

23. D-lactate dehydrogenase, EC 1.1.2.4
   D-lactate + Ubiquinone-8 => Pyruvate + Ubiquinol-8  (cytoplasm)
   Genes: M989_RS12705 or M989_RS08250
   MetaNetX MNXR69308